Organism: Glycine max
Source: PlantRegMap (part 2 of 8)
Method: promoter scan with the factor's binding motif, no further support

Genes with the motif in their promoter, continued:
Glyma.03G161900 Glyma.03G162100 Glyma.03G162600 Glyma.03G162700 Glyma.03G162800 Glyma.03G162900 Glyma.03G163000 Glyma.03G163100 Glyma.03G164000 Glyma.03G164700 Glyma.03G165000 Glyma.03G166000 Glyma.03G166500 Glyma.03G166800 Glyma.03G166900 Glyma.03G167000 Glyma.03G167500 Glyma.03G167900 Glyma.03G168000 Glyma.03G168100 Glyma.03G169200 Glyma.03G169500 Glyma.03G169700 Glyma.03G170000 Glyma.03G170100
Glyma.03G170200 Glyma.03G170400 Glyma.03G170500 Glyma.03G170600 Glyma.03G171100 Glyma.03G171700 Glyma.03G171800 Glyma.03G172500 Glyma.03G172700 Glyma.03G172800 Glyma.03G173000 Glyma.03G173200 Glyma.03G173700 Glyma.03G173800 Glyma.03G174700 Glyma.03G175100 Glyma.03G175200 Glyma.03G176600 Glyma.03G177500 Glyma.03G177600 Glyma.03G177700 Glyma.03G177800 Glyma.03G177900 Glyma.03G178400 Glyma.03G178500
Glyma.03G178700 Glyma.03G179100 Glyma.03G180100 Glyma.03G181000 Glyma.03G181100 Glyma.03G181300 Glyma.03G181400 Glyma.03G181800 Glyma.03G181900 Glyma.03G182100 Glyma.03G182600 Glyma.03G182800 Glyma.03G183600 Glyma.03G184000 Glyma.03G184100 Glyma.03G184200 Glyma.03G184300 Glyma.03G184800 Glyma.03G184900 Glyma.03G185500 Glyma.03G185700 Glyma.03G186200 Glyma.03G186400 Glyma.03G186500 Glyma.03G186700
Glyma.03G187200 Glyma.03G187400 Glyma.03G187900 Glyma.03G188000 Glyma.03G188100 Glyma.03G189700 Glyma.03G189900 Glyma.03G190000 Glyma.03G190200 Glyma.03G190600 Glyma.03G191400 Glyma.03G191500 Glyma.03G191600 Glyma.03G191800 Glyma.03G191900 Glyma.03G192100 Glyma.03G193300 Glyma.03G193700 Glyma.03G194200 Glyma.03G194300 Glyma.03G194800 Glyma.03G195300 Glyma.03G195700 Glyma.03G195800 Glyma.03G195900
Glyma.03G196300 Glyma.03G196500 Glyma.03G197000 Glyma.03G197900 Glyma.03G199000 Glyma.03G199300 Glyma.03G199500 Glyma.03G199800 Glyma.03G200100 Glyma.03G200400 Glyma.03G200800 Glyma.03G201800 Glyma.03G202100 Glyma.03G202600 Glyma.03G202700 Glyma.03G202800 Glyma.03G203200 Glyma.03G203600 Glyma.03G204000 Glyma.03G205300 Glyma.03G205400 Glyma.03G205600 Glyma.03G206000 Glyma.03G206300 Glyma.03G206400
Glyma.03G207100 Glyma.03G207300 Glyma.03G207500 Glyma.03G207800 Glyma.03G208100 Glyma.03G208200 Glyma.03G209000 Glyma.03G209400 Glyma.03G209600 Glyma.03G210100 Glyma.03G210200 Glyma.03G210500 Glyma.03G210900 Glyma.03G211300 Glyma.03G212500 Glyma.03G212900 Glyma.03G213100 Glyma.03G213200 Glyma.03G213300 Glyma.03G213400 Glyma.03G214200 Glyma.03G214300 Glyma.03G214500 Glyma.03G214700 Glyma.03G214800
Glyma.03G215200 Glyma.03G215400 Glyma.03G216000 Glyma.03G216300 Glyma.03G216400 Glyma.03G216900 Glyma.03G217500 Glyma.03G217700 Glyma.03G218100 Glyma.03G218200 Glyma.03G218300 Glyma.03G218600 Glyma.03G218800 Glyma.03G218900 Glyma.03G219000 Glyma.03G219200 Glyma.03G219800 Glyma.03G220100 Glyma.03G220300 Glyma.03G220400 Glyma.03G220900 Glyma.03G221500 Glyma.03G222200 Glyma.03G222300 Glyma.03G222600
Glyma.03G222700 Glyma.03G222900 Glyma.03G223400 Glyma.03G224000 Glyma.03G224200 Glyma.03G224800 Glyma.03G225000 Glyma.03G225100 Glyma.03G225200 Glyma.03G225400 Glyma.03G225500 Glyma.03G225800 Glyma.03G226200 Glyma.03G226400 Glyma.03G226800 Glyma.03G227400 Glyma.03G227600 Glyma.03G227800 Glyma.03G228000 Glyma.03G228100 Glyma.03G228700 Glyma.03G229100 Glyma.03G229300 Glyma.03G230700 Glyma.03G230800
Glyma.03G231100 Glyma.03G231300 Glyma.03G231400 Glyma.03G231600 Glyma.03G232000 Glyma.03G232300 Glyma.03G232600 Glyma.03G233700 Glyma.03G233800 Glyma.03G234400 Glyma.03G234500 Glyma.03G234600 Glyma.03G235100 Glyma.03G235300 Glyma.03G235600 Glyma.03G236200 Glyma.03G236500 Glyma.03G236900 Glyma.03G237000 Glyma.03G237200 Glyma.03G237600 Glyma.03G238200 Glyma.03G238300 Glyma.03G239600 Glyma.03G240300
Glyma.03G241100 Glyma.03G241400 Glyma.03G241800 Glyma.03G242800 Glyma.03G243000 Glyma.03G243100 Glyma.03G243200 Glyma.03G243400 Glyma.03G244200 Glyma.03G244600 Glyma.03G244700 Glyma.03G245500 Glyma.03G245700 Glyma.03G246100 Glyma.03G246600 Glyma.03G247400 Glyma.03G247500 Glyma.03G247800 Glyma.03G247900 Glyma.03G248600 Glyma.03G248900 Glyma.03G249100 Glyma.03G249400 Glyma.03G249500 Glyma.03G249800
Glyma.03G250300 Glyma.03G250500 Glyma.03G250600 Glyma.03G250900 Glyma.03G251000 Glyma.03G251100 Glyma.03G251200 Glyma.03G251500 Glyma.03G251800 Glyma.03G251900 Glyma.03G252300 Glyma.03G252400 Glyma.03G252500 Glyma.03G252700 Glyma.03G252800 Glyma.03G253900 Glyma.03G254100 Glyma.03G255000 Glyma.03G255100 Glyma.03G255200 Glyma.03G255300 Glyma.03G255500 Glyma.03G255600 Glyma.03G256000 Glyma.03G256200
Glyma.03G256600 Glyma.03G256700 Glyma.03G256800 Glyma.03G256900 Glyma.03G257300 Glyma.03G257600 Glyma.03G257700 Glyma.03G258100 Glyma.03G258200 Glyma.03G258300 Glyma.03G258400 Glyma.03G259300 Glyma.03G259500 Glyma.03G259800 Glyma.03G260100 Glyma.03G260400 Glyma.03G260600 Glyma.03G261400 Glyma.03G261700 Glyma.03G261900 Glyma.03G262000 Glyma.03G262700 Glyma.03G262800 Glyma.03G263100 Glyma.03G263500
Glyma.04G000300 Glyma.04G000800 Glyma.04G001000 Glyma.04G001300 Glyma.04G001400 Glyma.04G001500 Glyma.04G001600 Glyma.04G001700 Glyma.04G002900 Glyma.04G003000 Glyma.04G003200 Glyma.04G003500 Glyma.04G004000 Glyma.04G004400 Glyma.04G004800 Glyma.04G005200 Glyma.04G005700 Glyma.04G006200 Glyma.04G007500 Glyma.04G007900 Glyma.04G008200 Glyma.04G008600 Glyma.04G008900 Glyma.04G009000 Glyma.04G009200
Glyma.04G009300 Glyma.04G009800 Glyma.04G010000 Glyma.04G010900 Glyma.04G011400 Glyma.04G012000 Glyma.04G012300 Glyma.04G012500 Glyma.04G013600 Glyma.04G014700 Glyma.04G014900 Glyma.04G015300 Glyma.04G015400 Glyma.04G015900 Glyma.04G016300 Glyma.04G016400 Glyma.04G016500 Glyma.04G016700 Glyma.04G016900 Glyma.04G017000 Glyma.04G017300 Glyma.04G017500 Glyma.04G017800 Glyma.04G018400 Glyma.04G018900
Glyma.04G019700 Glyma.04G019800 Glyma.04G020300 Glyma.04G020800 Glyma.04G021000 Glyma.04G021500 Glyma.04G022100 Glyma.04G023500 Glyma.04G023700 Glyma.04G023900 Glyma.04G024100 Glyma.04G024800 Glyma.04G024900 Glyma.04G025300 Glyma.04G026200 Glyma.04G026300 Glyma.04G027100 Glyma.04G027500 Glyma.04G027700 Glyma.04G027900 Glyma.04G028300 Glyma.04G029100 Glyma.04G029300 Glyma.04G029500 Glyma.04G029600
Glyma.04G029700 Glyma.04G031000 Glyma.04G032100 Glyma.04G032600 Glyma.04G032700 Glyma.04G033400 Glyma.04G033500 Glyma.04G033600 Glyma.04G033700 Glyma.04G033800 Glyma.04G034000 Glyma.04G034300 Glyma.04G034800 Glyma.04G035000 Glyma.04G035400 Glyma.04G035700 Glyma.04G035800 Glyma.04G036200 Glyma.04G038600 Glyma.04G039900 Glyma.04G040500 Glyma.04G040600 Glyma.04G040700 Glyma.04G041200 Glyma.04G042000
Glyma.04G042400 Glyma.04G042500 Glyma.04G043300 Glyma.04G043400 Glyma.04G044100 Glyma.04G044500 Glyma.04G044600 Glyma.04G045600 Glyma.04G045800 Glyma.04G046100 Glyma.04G046200 Glyma.04G046300 Glyma.04G046800 Glyma.04G046900 Glyma.04G047100 Glyma.04G047200 Glyma.04G047300 Glyma.04G048600 Glyma.04G049500 Glyma.04G050400 Glyma.04G050600 Glyma.04G051100 Glyma.04G051600 Glyma.04G053100 Glyma.04G053400
Glyma.04G053800 Glyma.04G053900 Glyma.04G054000 Glyma.04G054500 Glyma.04G054600 Glyma.04G055600 Glyma.04G055900 Glyma.04G056100 Glyma.04G056200 Glyma.04G056400 Glyma.04G056800 Glyma.04G057000 Glyma.04G058000 Glyma.04G058400 Glyma.04G058500 Glyma.04G058900 Glyma.04G059400 Glyma.04G059600 Glyma.04G059700 Glyma.04G059900 Glyma.04G060000 Glyma.04G060500 Glyma.04G060600 Glyma.04G060800 Glyma.04G061200
Glyma.04G061300 Glyma.04G061400 Glyma.04G061600 Glyma.04G061700 Glyma.04G061800 Glyma.04G062100 Glyma.04G062200 Glyma.04G062400 Glyma.04G062700 Glyma.04G063000 Glyma.04G064100 Glyma.04G064300 Glyma.04G065100 Glyma.04G065200 Glyma.04G065300 Glyma.04G065500 Glyma.04G066300 Glyma.04G066400 Glyma.04G066500 Glyma.04G066600 Glyma.04G067900 Glyma.04G068200 Glyma.04G068700 Glyma.04G069000 Glyma.04G069300
Glyma.04G069600 Glyma.04G070100 Glyma.04G070200 Glyma.04G070500 Glyma.04G071400 Glyma.04G071600 Glyma.04G071700 Glyma.04G071800 Glyma.04G072700 Glyma.04G072900 Glyma.04G073000 Glyma.04G074000 Glyma.04G074500 Glyma.04G074600 Glyma.04G074800 Glyma.04G074900 Glyma.04G075100 Glyma.04G075300 Glyma.04G075500 Glyma.04G076300 Glyma.04G076700 Glyma.04G076900 Glyma.04G077100 Glyma.04G077400 Glyma.04G077500
Glyma.04G077600 Glyma.04G077700 Glyma.04G077900 Glyma.04G078300 Glyma.04G078500 Glyma.04G078600 Glyma.04G079100 Glyma.04G079500 Glyma.04G079700 Glyma.04G079800 Glyma.04G079900 Glyma.04G080300 Glyma.04G080400 Glyma.04G080600 Glyma.04G080900 Glyma.04G081000 Glyma.04G081300 Glyma.04G081800 Glyma.04G082000 Glyma.04G082200 Glyma.04G082300 Glyma.04G082500 Glyma.04G082600 Glyma.04G083400 Glyma.04G083700
Glyma.04G083800 Glyma.04G084300 Glyma.04G085000 Glyma.04G086100 Glyma.04G086200 Glyma.04G086700 Glyma.04G087800 Glyma.04G087900 Glyma.04G089000 Glyma.04G089100 Glyma.04G089400 Glyma.04G089600 Glyma.04G089800 Glyma.04G089900 Glyma.04G090300 Glyma.04G091000 Glyma.04G091700 Glyma.04G091900 Glyma.04G092200 Glyma.04G092400 Glyma.04G093200 Glyma.04G093900 Glyma.04G094200 Glyma.04G094300 Glyma.04G094900
Glyma.04G095500 Glyma.04G095700 Glyma.04G095900 Glyma.04G096100 Glyma.04G096200 Glyma.04G096500 Glyma.04G096700 Glyma.04G097600 Glyma.04G097800 Glyma.04G098000 Glyma.04G098100 Glyma.04G098500 Glyma.04G098900 Glyma.04G099200 Glyma.04G099300 Glyma.04G100200 Glyma.04G100800 Glyma.04G101100 Glyma.04G101200 Glyma.04G101300 Glyma.04G101600 Glyma.04G101800 Glyma.04G102100 Glyma.04G102900 Glyma.04G103000
Glyma.04G103100 Glyma.04G103200 Glyma.04G103300 Glyma.04G103500 Glyma.04G103600 Glyma.04G104100 Glyma.04G104200 Glyma.04G104500 Glyma.04G104700 Glyma.04G105400 Glyma.04G105800 Glyma.04G106100 Glyma.04G106800 Glyma.04G106900 Glyma.04G107000 Glyma.04G107300 Glyma.04G107400 Glyma.04G108000 Glyma.04G108100 Glyma.04G108200 Glyma.04G108800 Glyma.04G108900 Glyma.04G109200 Glyma.04G109500 Glyma.04G109700
Glyma.04G110100 Glyma.04G110700 Glyma.04G110800 Glyma.04G110900 Glyma.04G111400 Glyma.04G111800 Glyma.04G112000 Glyma.04G112200 Glyma.04G112500 Glyma.04G112800 Glyma.04G113200 Glyma.04G113700 Glyma.04G113800 Glyma.04G114400 Glyma.04G114900 Glyma.04G115200 Glyma.04G115500 Glyma.04G115700 Glyma.04G115900 Glyma.04G116100 Glyma.04G116700 Glyma.04G116800 Glyma.04G117700 Glyma.04G117900 Glyma.04G118700
Glyma.04G119300 Glyma.04G119700 Glyma.04G121000 Glyma.04G121200 Glyma.04G121300 Glyma.04G121900 Glyma.04G122000 Glyma.04G122100 Glyma.04G122400 Glyma.04G122500 Glyma.04G122700 Glyma.04G123000 Glyma.04G123500 Glyma.04G123900 Glyma.04G124100 Glyma.04G125300 Glyma.04G125400 Glyma.04G125600 Glyma.04G125800 Glyma.04G127000 Glyma.04G127200 Glyma.04G127300 Glyma.04G128000 Glyma.04G128500 Glyma.04G128700
Glyma.04G129300 Glyma.04G129400 Glyma.04G129500 Glyma.04G129600 Glyma.04G130600 Glyma.04G130700 Glyma.04G130900 Glyma.04G131000 Glyma.04G131600 Glyma.04G131700 Glyma.04G132000 Glyma.04G132200 Glyma.04G133000 Glyma.04G133300 Glyma.04G133400 Glyma.04G133600 Glyma.04G134100 Glyma.04G134200 Glyma.04G134300 Glyma.04G134700 Glyma.04G135400 Glyma.04G135700 Glyma.04G136200 Glyma.04G136300 Glyma.04G136700
Glyma.04G137800 Glyma.04G138000 Glyma.04G138200 Glyma.04G138500 Glyma.04G138600 Glyma.04G138700 Glyma.04G138900 Glyma.04G139600 Glyma.04G139800 Glyma.04G139900 Glyma.04G140300 Glyma.04G140400 Glyma.04G140500 Glyma.04G141200 Glyma.04G141300 Glyma.04G141400 Glyma.04G141800 Glyma.04G142500 Glyma.04G143100 Glyma.04G143200 Glyma.04G144400 Glyma.04G145000 Glyma.04G145600 Glyma.04G147000 Glyma.04G147100
Glyma.04G147400 Glyma.04G147600 Glyma.04G147800 Glyma.04G148400 Glyma.04G148800 Glyma.04G149700 Glyma.04G149900 Glyma.04G150200 Glyma.04G150900 Glyma.04G151500 Glyma.04G151700 Glyma.04G152400 Glyma.04G152600 Glyma.04G152700 Glyma.04G153600 Glyma.04G153800 Glyma.04G153900 Glyma.04G154100 Glyma.04G156000 Glyma.04G156200 Glyma.04G157400 Glyma.04G157600 Glyma.04G157700 Glyma.04G158100 Glyma.04G159000
Glyma.04G159200 Glyma.04G159600 Glyma.04G159700 Glyma.04G160300 Glyma.04G160700 Glyma.04G161100 Glyma.04G161200 Glyma.04G161600 Glyma.04G162300 Glyma.04G162400 Glyma.04G162600 Glyma.04G162700 Glyma.04G163000 Glyma.04G163700 Glyma.04G164700 Glyma.04G164800 Glyma.04G165100 Glyma.04G165600 Glyma.04G166000 Glyma.04G166600 Glyma.04G167100 Glyma.04G167200 Glyma.04G167700 Glyma.04G168100 Glyma.04G168600
Glyma.04G168900 Glyma.04G169100 Glyma.04G169400 Glyma.04G169700 Glyma.04G170900 Glyma.04G171100 Glyma.04G172300 Glyma.04G173300 Glyma.04G173500 Glyma.04G174000 Glyma.04G174100 Glyma.04G174400 Glyma.04G174500 Glyma.04G174600 Glyma.04G175000 Glyma.04G175300 Glyma.04G176000 Glyma.04G176600 Glyma.04G177200 Glyma.04G177500 Glyma.04G177600 Glyma.04G177900 Glyma.04G178000 Glyma.04G178200 Glyma.04G178300
Glyma.04G179300 Glyma.04G179400 Glyma.04G180000 Glyma.04G180100 Glyma.04G180500 Glyma.04G180600 Glyma.04G180700 Glyma.04G181000 Glyma.04G181100 Glyma.04G181400 Glyma.04G181900 Glyma.04G183000 Glyma.04G183400 Glyma.04G183600 Glyma.04G184200 Glyma.04G184300 Glyma.04G184500 Glyma.04G185100 Glyma.04G185300 Glyma.04G185700 Glyma.04G185900 Glyma.04G186600 Glyma.04G186700 Glyma.04G186800 Glyma.04G187000
Glyma.04G187100 Glyma.04G187600 Glyma.04G188200 Glyma.04G188400 Glyma.04G188700 Glyma.04G189200 Glyma.04G189500 Glyma.04G189600 Glyma.04G190000 Glyma.04G190200 Glyma.04G190800 Glyma.04G190900 Glyma.04G191200 Glyma.04G191300 Glyma.04G191700 Glyma.04G192200 Glyma.04G192500 Glyma.04G192700 Glyma.04G193000 Glyma.04G193100 Glyma.04G193500 Glyma.04G193600 Glyma.04G193700 Glyma.04G194000 Glyma.04G194200
Glyma.04G194300 Glyma.04G194400 Glyma.04G195000 Glyma.04G195100 Glyma.04G195200 Glyma.04G196600 Glyma.04G196700 Glyma.04G197100 Glyma.04G197600 Glyma.04G197900 Glyma.04G198200 Glyma.04G198600 Glyma.04G198800 Glyma.04G199000 Glyma.04G199800 Glyma.04G199900 Glyma.04G200100 Glyma.04G200800 Glyma.04G201200 Glyma.04G201300 Glyma.04G201400 Glyma.04G201800 Glyma.04G203200 Glyma.04G203300 Glyma.04G203800
Glyma.04G204300 Glyma.04G204400 Glyma.04G204500 Glyma.04G204600 Glyma.04G204800 Glyma.04G205300 Glyma.04G205800 Glyma.04G206000 Glyma.04G206400 Glyma.04G206700 Glyma.04G206800 Glyma.04G207100 Glyma.04G207600 Glyma.04G208000 Glyma.04G208100 Glyma.04G208700 Glyma.04G209100 Glyma.04G209400 Glyma.04G209600 Glyma.04G209800 Glyma.04G209900 Glyma.04G210100 Glyma.04G210200 Glyma.04G210400 Glyma.04G210600
Glyma.04G210900 Glyma.04G211500 Glyma.04G211900 Glyma.04G212300 Glyma.04G213100 Glyma.04G213600 Glyma.04G213800 Glyma.04G213900 Glyma.04G214400 Glyma.04G214600 Glyma.04G215400 Glyma.04G215900 Glyma.04G216000 Glyma.04G216300 Glyma.04G216400 Glyma.04G217100 Glyma.04G217200 Glyma.04G217400 Glyma.04G218200 Glyma.04G218300 Glyma.04G218500 Glyma.04G218900 Glyma.04G219100 Glyma.04G220100 Glyma.04G220200
Glyma.04G220500 Glyma.04G220700 Glyma.04G220800 Glyma.04G220900 Glyma.04G221100 Glyma.04G221400 Glyma.04G221700 Glyma.04G222200 Glyma.04G222300 Glyma.04G222700 Glyma.04G222800 Glyma.04G223600 Glyma.04G223700 Glyma.04G224400 Glyma.04G224500 Glyma.04G224700 Glyma.04G224800 Glyma.04G225300 Glyma.04G225500 Glyma.04G225800 Glyma.04G226100 Glyma.04G226200 Glyma.04G226500 Glyma.04G226600 Glyma.04G227000
Glyma.04G227400 Glyma.04G227600 Glyma.04G228100 Glyma.04G228400 Glyma.04G228600 Glyma.04G229000 Glyma.04G229500 Glyma.04G229900 Glyma.04G230800 Glyma.04G231100 Glyma.04G231700 Glyma.04G231800 Glyma.04G231900 Glyma.04G232100 Glyma.04G232400 Glyma.04G232800 Glyma.04G233000 Glyma.04G233100 Glyma.04G233900 Glyma.04G234600 Glyma.04G235100 Glyma.04G235500 Glyma.04G236900 Glyma.04G237200 Glyma.04G237700
Glyma.04G238000 Glyma.04G238100 Glyma.04G238600 Glyma.04G238800 Glyma.04G239100 Glyma.04G239400 Glyma.04G241800 Glyma.04G242700 Glyma.04G242800 Glyma.04G243100 Glyma.04G243300 Glyma.04G243500 Glyma.04G244000 Glyma.04G244100 Glyma.04G244400 Glyma.04G244700 Glyma.04G245000 Glyma.04G245200 Glyma.04G245500 Glyma.04G245600 Glyma.04G246600 Glyma.04G246900 Glyma.04G247000 Glyma.04G247100 Glyma.04G247400
Glyma.04G247600 Glyma.04G248700 Glyma.04G248800 Glyma.04G249000 Glyma.04G249500 Glyma.04G249600 Glyma.04G250000 Glyma.04G250400 Glyma.04G250500 Glyma.04G251500 Glyma.04G251700 Glyma.04G252100 Glyma.04G253000 Glyma.04G253100 Glyma.04G253200 Glyma.04G253400 Glyma.04G254500 Glyma.04G254800 Glyma.04G255000 Glyma.04G255100 Glyma.04G255700 Glyma.04G256200 Glyma.04G256500 Glyma.04G256600 Glyma.04G257000
Glyma.05G000100 Glyma.05G000400 Glyma.05G000600 Glyma.05G001100 Glyma.05G001200 Glyma.05G001300 Glyma.05G001400 Glyma.05G001600 Glyma.05G001700 Glyma.05G001800 Glyma.05G002100 Glyma.05G002200 Glyma.05G002400 Glyma.05G003300 Glyma.05G003600 Glyma.05G003800 Glyma.05G003900 Glyma.05G004100 Glyma.05G004200 Glyma.05G004300 Glyma.05G004700 Glyma.05G004800 Glyma.05G005000 Glyma.05G005400 Glyma.05G006300
Glyma.05G006400 Glyma.05G006500 Glyma.05G006800 Glyma.05G008100 Glyma.05G008500 Glyma.05G008600 Glyma.05G008800 Glyma.05G008900 Glyma.05G010200 Glyma.05G010400 Glyma.05G010500 Glyma.05G010600 Glyma.05G010700 Glyma.05G010800 Glyma.05G010900 Glyma.05G011300 Glyma.05G011600 Glyma.05G012300 Glyma.05G012400 Glyma.05G012500 Glyma.05G013600 Glyma.05G013700 Glyma.05G014200 Glyma.05G015200 Glyma.05G015300
Glyma.05G015800 Glyma.05G015900 Glyma.05G016100 Glyma.05G016200 Glyma.05G016300 Glyma.05G016700 Glyma.05G017300 Glyma.05G017500 Glyma.05G018200 Glyma.05G018300 Glyma.05G018400 Glyma.05G018800 Glyma.05G019600 Glyma.05G020300 Glyma.05G020600 Glyma.05G021200 Glyma.05G021500 Glyma.05G022100 Glyma.05G024300 Glyma.05G025500 Glyma.05G025600 Glyma.05G025700 Glyma.05G025900 Glyma.05G026300 Glyma.05G026900
Glyma.05G027700 Glyma.05G028200 Glyma.05G028700 Glyma.05G028800 Glyma.05G029200 Glyma.05G029500 Glyma.05G030300 Glyma.05G030400 Glyma.05G030800 Glyma.05G031000 Glyma.05G031100 Glyma.05G031900 Glyma.05G032000 Glyma.05G032200 Glyma.05G033100 Glyma.05G033300 Glyma.05G033700 Glyma.05G033900 Glyma.05G034300 Glyma.05G034800 Glyma.05G035100 Glyma.05G035400 Glyma.05G035600 Glyma.05G035700 Glyma.05G036400
Glyma.05G036600 Glyma.05G036700 Glyma.05G037100 Glyma.05G037200 Glyma.05G037300 Glyma.05G037500 Glyma.05G037600 Glyma.05G038400 Glyma.05G038500 Glyma.05G039400 Glyma.05G040000 Glyma.05G040600 Glyma.05G041100 Glyma.05G041300 Glyma.05G041400 Glyma.05G041700 Glyma.05G042200 Glyma.05G042600 Glyma.05G043000 Glyma.05G043400 Glyma.05G043900 Glyma.05G044000 Glyma.05G045300 Glyma.05G045400 Glyma.05G045500
Glyma.05G045600 Glyma.05G045700 Glyma.05G046000 Glyma.05G046400 Glyma.05G046800 Glyma.05G046900 Glyma.05G047100 Glyma.05G048500 Glyma.05G048600 Glyma.05G048700 Glyma.05G048800 Glyma.05G048900 Glyma.05G049000 Glyma.05G049100 Glyma.05G049200 Glyma.05G049300 Glyma.05G049700 Glyma.05G050100 Glyma.05G050400 Glyma.05G050500 Glyma.05G051300 Glyma.05G051800 Glyma.05G052100 Glyma.05G052500 Glyma.05G052800
Glyma.05G052900 Glyma.05G053100 Glyma.05G053300 Glyma.05G053800 Glyma.05G054200 Glyma.05G054700 Glyma.05G055100 Glyma.05G055200 Glyma.05G055300 Glyma.05G055600 Glyma.05G055700 Glyma.05G055900 Glyma.05G056100 Glyma.05G056600 Glyma.05G056700 Glyma.05G056800 Glyma.05G058000 Glyma.05G058800 Glyma.05G058900 Glyma.05G059100 Glyma.05G059300 Glyma.05G060300 Glyma.05G060900 Glyma.05G061000 Glyma.05G061200
Glyma.05G061500 Glyma.05G061600 Glyma.05G062100 Glyma.05G062400 Glyma.05G062900 Glyma.05G063600 Glyma.05G063900 Glyma.05G064100 Glyma.05G064200 Glyma.05G064400 Glyma.05G064500 Glyma.05G065300 Glyma.05G066200 Glyma.05G066500 Glyma.05G066600 Glyma.05G066700 Glyma.05G067000 Glyma.05G067200 Glyma.05G067400 Glyma.05G067500 Glyma.05G067700 Glyma.05G067800 Glyma.05G067900 Glyma.05G068200 Glyma.05G068300
Glyma.05G068400 Glyma.05G068500 Glyma.05G068800 Glyma.05G068900 Glyma.05G069200 Glyma.05G070100 Glyma.05G070300 Glyma.05G070800 Glyma.05G071900 Glyma.05G072500 Glyma.05G073100 Glyma.05G074900 Glyma.05G075000 Glyma.05G075800 Glyma.05G076400 Glyma.05G076500 Glyma.05G076800 Glyma.05G077000 Glyma.05G077700 Glyma.05G078200 Glyma.05G078300 Glyma.05G078800 Glyma.05G079000 Glyma.05G079700 Glyma.05G080700
Glyma.05G080800 Glyma.05G081700 Glyma.05G082100 Glyma.05G082900 Glyma.05G083000 Glyma.05G083200 Glyma.05G084000 Glyma.05G084100 Glyma.05G084400 Glyma.05G085000 Glyma.05G085100 Glyma.05G085600 Glyma.05G087100 Glyma.05G087300 Glyma.05G088200 Glyma.05G088600 Glyma.05G088800 Glyma.05G089200 Glyma.05G089900 Glyma.05G090000 Glyma.05G090100 Glyma.05G090500 Glyma.05G090600 Glyma.05G090700 Glyma.05G091100
Glyma.05G091300 Glyma.05G091700 Glyma.05G091800 Glyma.05G092600 Glyma.05G093000 Glyma.05G093600 Glyma.05G093800 Glyma.05G093900 Glyma.05G094200 Glyma.05G094300 Glyma.05G094400 Glyma.05G094500 Glyma.05G095100 Glyma.05G095200 Glyma.05G095600 Glyma.05G095800 Glyma.05G096400 Glyma.05G096500 Glyma.05G097400 Glyma.05G097700 Glyma.05G098200 Glyma.05G098400 Glyma.05G098500 Glyma.05G098800 Glyma.05G099200
Glyma.05G099400 Glyma.05G099800 Glyma.05G100200 Glyma.05G100500 Glyma.05G101000 Glyma.05G101200 Glyma.05G101400 Glyma.05G101600 Glyma.05G101900 Glyma.05G102100 Glyma.05G102500 Glyma.05G103100 Glyma.05G103200 Glyma.05G103700 Glyma.05G104400 Glyma.05G104600 Glyma.05G104900 Glyma.05G105000 Glyma.05G105200 Glyma.05G105500 Glyma.05G105700 Glyma.05G106300 Glyma.05G106400 Glyma.05G107000 Glyma.05G107300
Glyma.05G107800 Glyma.05G108100 Glyma.05G108600 Glyma.05G108900 Glyma.05G109000 Glyma.05G109200 Glyma.05G109900 Glyma.05G111900 Glyma.05G112000 Glyma.05G112400 Glyma.05G113300 Glyma.05G113900 Glyma.05G114300 Glyma.05G114400 Glyma.05G114500 Glyma.05G114600 Glyma.05G114800 Glyma.05G115100 Glyma.05G115200 Glyma.05G115700 Glyma.05G116500 Glyma.05G117100 Glyma.05G117400 Glyma.05G117500 Glyma.05G117600
Glyma.05G117900 Glyma.05G118300 Glyma.05G118500 Glyma.05G119100 Glyma.05G119500 Glyma.05G119600 Glyma.05G120200 Glyma.05G120400 Glyma.05G120700 Glyma.05G120800 Glyma.05G121000 Glyma.05G121700 Glyma.05G122400 Glyma.05G122900 Glyma.05G123200 Glyma.05G123300 Glyma.05G123400 Glyma.05G123500 Glyma.05G123600 Glyma.05G124100 Glyma.05G124200 Glyma.05G124300 Glyma.05G124400 Glyma.05G124800 Glyma.05G125400
Glyma.05G126600 Glyma.05G126800 Glyma.05G127100 Glyma.05G128000 Glyma.05G128100 Glyma.05G128600 Glyma.05G128700 Glyma.05G129700 Glyma.05G129800 Glyma.05G130100 Glyma.05G130700 Glyma.05G131000 Glyma.05G131200 Glyma.05G131300 Glyma.05G131600 Glyma.05G132100 Glyma.05G132600 Glyma.05G133100 Glyma.05G133400 Glyma.05G133800 Glyma.05G134100 Glyma.05G134200 Glyma.05G134300 Glyma.05G134900 Glyma.05G135200
Glyma.05G136500 Glyma.05G136700 Glyma.05G136800 Glyma.05G137000 Glyma.05G137100 Glyma.05G137400 Glyma.05G137900 Glyma.05G138400 Glyma.05G139200 Glyma.05G139400 Glyma.05G140300 Glyma.05G140900 Glyma.05G141000 Glyma.05G141300 Glyma.05G142700 Glyma.05G142900 Glyma.05G143300 Glyma.05G143800 Glyma.05G143900 Glyma.05G144000 Glyma.05G144100 Glyma.05G144200 Glyma.05G144300 Glyma.05G144600 Glyma.05G144700
Glyma.05G145400 Glyma.05G145600 Glyma.05G145800 Glyma.05G146000 Glyma.05G146200 Glyma.05G146300 Glyma.05G146400 Glyma.05G146700 Glyma.05G147100 Glyma.05G147300 Glyma.05G147600 Glyma.05G148200 Glyma.05G148700 Glyma.05G149500 Glyma.05G149600 Glyma.05G150200 Glyma.05G150500 Glyma.05G150900 Glyma.05G151400 Glyma.05G152000 Glyma.05G152400 Glyma.05G152500 Glyma.05G152600 Glyma.05G152800 Glyma.05G153200
Glyma.05G153500 Glyma.05G153600 Glyma.05G154000 Glyma.05G154900 Glyma.05G155000 Glyma.05G155200 Glyma.05G155300 Glyma.05G156300 Glyma.05G156700 Glyma.05G157000 Glyma.05G157100 Glyma.05G157200 Glyma.05G157500 Glyma.05G157600 Glyma.05G157900 Glyma.05G158000 Glyma.05G158200 Glyma.05G158400 Glyma.05G158500 Glyma.05G158700 Glyma.05G158800 Glyma.05G159200 Glyma.05G159300 Glyma.05G159500 Glyma.05G159700
Glyma.05G160000 Glyma.05G160700 Glyma.05G160800 Glyma.05G161200 Glyma.05G161500 Glyma.05G161700 Glyma.05G161800 Glyma.05G163200 Glyma.05G163900 Glyma.05G164000 Glyma.05G164100 Glyma.05G165200 Glyma.05G165300 Glyma.05G165500 Glyma.05G166300 Glyma.05G166500 Glyma.05G166700 Glyma.05G167400 Glyma.05G167700 Glyma.05G168000 Glyma.05G168300 Glyma.05G168800 Glyma.05G168900 Glyma.05G169300 Glyma.05G169500
Glyma.05G169700 Glyma.05G170100 Glyma.05G170300 Glyma.05G170400 Glyma.05G170800 Glyma.05G170900 Glyma.05G171000 Glyma.05G171400 Glyma.05G172200 Glyma.05G172600 Glyma.05G172800 Glyma.05G173100 Glyma.05G173900 Glyma.05G174200 Glyma.05G174600 Glyma.05G175100 Glyma.05G175300 Glyma.05G175400 Glyma.05G175500 Glyma.05G175600 Glyma.05G175700 Glyma.05G176300 Glyma.05G176500 Glyma.05G177000 Glyma.05G177300
Glyma.05G178000 Glyma.05G178300 Glyma.05G178400 Glyma.05G178700 Glyma.05G179300 Glyma.05G179900 Glyma.05G180000 Glyma.05G180400 Glyma.05G180500 Glyma.05G180600 Glyma.05G180800 Glyma.05G181100 Glyma.05G181300 Glyma.05G181400 Glyma.05G181600 Glyma.05G181900 Glyma.05G182600 Glyma.05G183100 Glyma.05G183400 Glyma.05G183700 Glyma.05G183800 Glyma.05G184200 Glyma.05G184600 Glyma.05G184700 Glyma.05G185400
Glyma.05G185500 Glyma.05G185700 Glyma.05G185800 Glyma.05G186200 Glyma.05G187300 Glyma.05G187400 Glyma.05G187700 Glyma.05G187900 Glyma.05G189200 Glyma.05G189300 Glyma.05G189600 Glyma.05G190100 Glyma.05G191400 Glyma.05G191500 Glyma.05G191600 Glyma.05G191700 Glyma.05G191900 Glyma.05G192100 Glyma.05G192400 Glyma.05G193200 Glyma.05G193800 Glyma.05G194000 Glyma.05G194100 Glyma.05G194800 Glyma.05G194900
Glyma.05G195400 Glyma.05G195600 Glyma.05G195700 Glyma.05G196600 Glyma.05G196800 Glyma.05G197000 Glyma.05G197700 Glyma.05G198000 Glyma.05G199000 Glyma.05G199600 Glyma.05G199800 Glyma.05G200000 Glyma.05G200200 Glyma.05G200700 Glyma.05G200800 Glyma.05G201100 Glyma.05G201400 Glyma.05G201900 Glyma.05G202100 Glyma.05G202300 Glyma.05G202400 Glyma.05G202500 Glyma.05G202800 Glyma.05G202900 Glyma.05G204100
Glyma.05G204300 Glyma.05G204800 Glyma.05G205100 Glyma.05G205300 Glyma.05G205500 Glyma.05G205700 Glyma.05G206300 Glyma.05G206700 Glyma.05G207200 Glyma.05G207600 Glyma.05G207700 Glyma.05G208800 Glyma.05G209000 Glyma.05G209300 Glyma.05G209400 Glyma.05G209600 Glyma.05G210000 Glyma.05G210100 Glyma.05G211000 Glyma.05G211200 Glyma.05G211400 Glyma.05G211600 Glyma.05G212100 Glyma.05G212300 Glyma.05G213500
Glyma.05G214200 Glyma.05G214300 Glyma.05G214600 Glyma.05G214700 Glyma.05G214900 Glyma.05G215000 Glyma.05G215100 Glyma.05G215200 Glyma.05G215900 Glyma.05G216200 Glyma.05G216300 Glyma.05G217100 Glyma.05G217200 Glyma.05G217400 Glyma.05G217500 Glyma.05G217600 Glyma.05G218200 Glyma.05G218300 Glyma.05G219700 Glyma.05G220000 Glyma.05G220100 Glyma.05G222300 Glyma.05G222400 Glyma.05G222600 Glyma.05G222800
Glyma.05G223000 Glyma.05G223200 Glyma.05G223500 Glyma.05G223800 Glyma.05G224400 Glyma.05G224500 Glyma.05G224700 Glyma.05G224800 Glyma.05G225700 Glyma.05G225900 Glyma.05G226100 Glyma.05G226200 Glyma.05G226300 Glyma.05G226400 Glyma.05G226600 Glyma.05G226900 Glyma.05G227100 Glyma.05G227500 Glyma.05G227700 Glyma.05G227800 Glyma.05G227900 Glyma.05G228100 Glyma.05G228200 Glyma.05G228300 Glyma.05G228500
Glyma.05G228600 Glyma.05G228700 Glyma.05G229500 Glyma.05G229700 Glyma.05G230400 Glyma.05G230600 Glyma.05G230900 Glyma.05G231200 Glyma.05G231300 Glyma.05G231700 Glyma.05G232400 Glyma.05G232800 Glyma.05G233500 Glyma.05G233700 Glyma.05G234000 Glyma.05G234300 Glyma.05G234600 Glyma.05G235000 Glyma.05G235100 Glyma.05G235200 Glyma.05G235700 Glyma.05G236100 Glyma.05G236600 Glyma.05G237100 Glyma.05G238200
Glyma.05G238900 Glyma.05G239600 Glyma.05G239700 Glyma.05G239900 Glyma.05G242600 Glyma.05G242700 Glyma.05G243400 Glyma.05G243600 Glyma.05G243800 Glyma.05G243900 Glyma.05G244000 Glyma.05G244100 Glyma.05G244700 Glyma.05G245100 Glyma.05G245200 Glyma.05G245400 Glyma.05G245600 Glyma.05G245700 Glyma.05G246200 Glyma.05G246300 Glyma.05G246900 Glyma.05G247600 Glyma.05G248700 Glyma.06G000200 Glyma.06G000700
Glyma.06G000800 Glyma.06G000900 Glyma.06G001000 Glyma.06G001300 Glyma.06G001500 Glyma.06G001900 Glyma.06G002200 Glyma.06G002300 Glyma.06G002400 Glyma.06G002500 Glyma.06G002700 Glyma.06G002800 Glyma.06G002900 Glyma.06G003000 Glyma.06G003200 Glyma.06G003400 Glyma.06G003600 Glyma.06G003700 Glyma.06G004300 Glyma.06G004700 Glyma.06G005100 Glyma.06G006800 Glyma.06G006900 Glyma.06G007500 Glyma.06G007600
Glyma.06G008500 Glyma.06G008800 Glyma.06G009300 Glyma.06G009400 Glyma.06G009600 Glyma.06G009900 Glyma.06G010200 Glyma.06G010300 Glyma.06G010600 Glyma.06G010700 Glyma.06G010900 Glyma.06G011000 Glyma.06G011300 Glyma.06G011800 Glyma.06G011900 Glyma.06G012400 Glyma.06G012700 Glyma.06G013000 Glyma.06G013400 Glyma.06G013700 Glyma.06G014400 Glyma.06G014500 Glyma.06G014700 Glyma.06G015300 Glyma.06G016100
Glyma.06G016400 Glyma.06G016600 Glyma.06G016800 Glyma.06G017400 Glyma.06G017500 Glyma.06G017900 Glyma.06G018100 Glyma.06G018200 Glyma.06G019000 Glyma.06G019700 Glyma.06G019800 Glyma.06G020100 Glyma.06G020900 Glyma.06G021000 Glyma.06G021900 Glyma.06G022100 Glyma.06G022800 Glyma.06G023000 Glyma.06G023100 Glyma.06G023200 Glyma.06G023400 Glyma.06G024200 Glyma.06G024600 Glyma.06G025200 Glyma.06G025300
Glyma.06G025400 Glyma.06G026200 Glyma.06G026400 Glyma.06G026600 Glyma.06G027100 Glyma.06G027200 Glyma.06G027600 Glyma.06G027700 Glyma.06G027800 Glyma.06G027900 Glyma.06G028000 Glyma.06G028100 Glyma.06G028700 Glyma.06G029000 Glyma.06G029500 Glyma.06G029600 Glyma.06G029700 Glyma.06G029900 Glyma.06G030600 Glyma.06G032000 Glyma.06G032300 Glyma.06G032900 Glyma.06G033500 Glyma.06G033700 Glyma.06G033800
Glyma.06G034300 Glyma.06G035000 Glyma.06G035600 Glyma.06G036000 Glyma.06G036100 Glyma.06G036300 Glyma.06G036500 Glyma.06G036800 Glyma.06G037400 Glyma.06G038000 Glyma.06G038100 Glyma.06G038200 Glyma.06G038700 Glyma.06G039000 Glyma.06G040100 Glyma.06G040300 Glyma.06G041000 Glyma.06G041100 Glyma.06G041500 Glyma.06G042000 Glyma.06G042300 Glyma.06G042900 Glyma.06G044200 Glyma.06G044500 Glyma.06G044600
Glyma.06G045100 Glyma.06G045400 Glyma.06G046000 Glyma.06G046400 Glyma.06G046800 Glyma.06G047000 Glyma.06G047200 Glyma.06G047300 Glyma.06G047600 Glyma.06G049000 Glyma.06G049100 Glyma.06G049300 Glyma.06G049500 Glyma.06G049800 Glyma.06G050600 Glyma.06G051300 Glyma.06G051400 Glyma.06G051500 Glyma.06G051600 Glyma.06G051700 Glyma.06G051800 Glyma.06G052000 Glyma.06G052500 Glyma.06G052700 Glyma.06G053200
Glyma.06G054000 Glyma.06G054200 Glyma.06G054400 Glyma.06G054800 Glyma.06G055100 Glyma.06G056400 Glyma.06G056500 Glyma.06G057400 Glyma.06G057700 Glyma.06G057900 Glyma.06G058000 Glyma.06G058500 Glyma.06G058800 Glyma.06G059300 Glyma.06G059600 Glyma.06G060300 Glyma.06G060400 Glyma.06G060600 Glyma.06G060800 Glyma.06G060900 Glyma.06G061000 Glyma.06G061900 Glyma.06G062000 Glyma.06G062200 Glyma.06G062300
Glyma.06G062400 Glyma.06G062800 Glyma.06G063300 Glyma.06G063900 Glyma.06G064000 Glyma.06G064400 Glyma.06G064700 Glyma.06G064800 Glyma.06G065100 Glyma.06G065200 Glyma.06G065900 Glyma.06G066100 Glyma.06G066600 Glyma.06G066700 Glyma.06G066800 Glyma.06G067000 Glyma.06G067300 Glyma.06G067500 Glyma.06G067900 Glyma.06G068000 Glyma.06G068400 Glyma.06G068600 Glyma.06G068700 Glyma.06G069700 Glyma.06G069800

Regulon: Glyma.18G224500 targets
